Sucrose biosynthesis in Nyssa sinensis

Class: Glycan biosynthesis. Proteins placed by automatic annotation (unreviewed entries).

Sub-pathway: sucrose from D-fructose 6-phosphate and UDP-alpha-D-glucose
Step 1 of 2: sucrose-phosphate synthase (EC 2.4.1.14). Genes: F0562_012261 (A0A5J4ZV62), F0562_009396 (A0A5J4ZVU2), F0562_035077 (A0A5J5ACN7), F0562_030169 (A0A5J5AZ94)
  beta-D-fructose 6-phosphate + UDP-alpha-D-glucose = sucrose 6(F)-phosphate + UDP + H(+) [RHEA:22172]
Step 2 of 2: sucrose-phosphate phosphatase (EC 3.1.3.24). Genes: F0562_015906 (A0A5J4ZLL4), F0562_035706 (A0A5J5AGT2)
  sucrose 6(F)-phosphate + H2O = sucrose + phosphate [RHEA:19289]
